Organism: Anthoscopus minutus. Proteins placed by automatic annotation (unreviewed entries).

Sub-pathway: isopentenyl diphosphate from (R)-mevalonate
Step 1 of 3: mevalonate kinase (EC 2.7.1.36). Genes: Mvk (ANTMIN_R11946, A0A7L2EBM0)
  (R)-mevalonate + ATP = (R)-5-phosphomevalonate + ADP + H(+) [RHEA:17065]

Not placed at a step:
Other members. Genes: Pmvk (ANTMIN_R01675, A0A7L2DZM7)

Pathway: isopentenyl diphosphate biosynthesis via mevalonate pathway (isoprenoid biosynthesis) in Anthoscopus minutus.
